Pantothenate and CoA biosynthesis - Glaesserella parasuis SH0165
KEGG pathway hap00770
Organism: Glaesserella parasuis SH0165 (Prokaryotes > Bacteria > other Gammaproteobacteria > Glaesserella)
Derived from the reference map by orthology, which does not show that the pathway is active here.
Class: Metabolism > Metabolism of cofactors and vitamins

Coenzyme A biosynthesis, pantothenate => CoA (module M00120, complete in this genome)
Step 1: Pantothenate => D-4'-Phosphopantothenate. ATP + Pantothenate <=> ADP + D-4'-Phosphopantothenate (R03018, EC 2.7.1.33). Catalysed by type I pantothenate kinase: coaA (HAPS_1232).
Step 2: D-4'-Phosphopantothenate => (R)-4'-Phosphopantothenoyl-L-cysteine. CTP + D-4'-Phosphopantothenate + L-Cysteine <=> CMP + Diphosphate + (R)-4'-Phosphopantothenoyl-L-cysteine (R04231, EC 6.3.2.5). Catalysed by phosphopantothenoylcysteine decarboxylase / phosphopantothenate---cysteine ligase: dfp (HAPS_2048).
Step 3: (R)-4'-Phosphopantothenoyl-L-cysteine => Pantetheine 4'-phosphate. (R)-4'-Phosphopantothenoyl-L-cysteine <=> Pantetheine 4'-phosphate + CO2 (R03269, EC 4.1.1.36). Catalysed by phosphopantothenoylcysteine decarboxylase / phosphopantothenate---cysteine ligase: dfp.
Step 4: Pantetheine 4'-phosphate <=> Dephospho-CoA. ATP + Pantetheine 4'-phosphate <=> Diphosphate + Dephospho-CoA (R03035, EC 2.7.7.3). Catalysed by pantetheine-phosphate adenylyltransferase: coaD (HAPS_1412).
Step 5: Dephospho-CoA => CoA. ATP + Dephospho-CoA <=> ADP + CoA (R00130, EC 2.7.1.24). Catalysed by dephospho-CoA kinase: coaE (HAPS_0948).

Further reactions
- L-Valine <=> 3-Methyl-2-oxobutanoic acid. L-Valine + 2-Oxoglutarate <=> 3-Methyl-2-oxobutanoic acid + L-Glutamate (R01214, EC 2.6.1.42). Catalysed by branched-chain amino acid aminotransferase: ilvE (HAPS_2111).
- Pantetheine 4'-phosphate <=> Dephospho-CoA. Dephospho-CoA + H2O <=> Pantetheine 4'-phosphate + AMP (R03036, EC 3.6.1.9). Catalysed by nucleoside triphosphate diphosphatase: mazG (HAPS_0342).
- CoA + Apo-[acyl-carrier protein] => Acyl-carrier protein + Adenosine 3',5'-bisphosphate. CoA + Apo-[acyl-carrier protein] <=> Adenosine 3',5'-bisphosphate + Acyl-carrier protein (R01625, EC 2.7.8.-). Catalysed by 4'-phosphopantetheinyl transferase: yieE (HAPS_1409).
- Pyruvate => (S)-2-Acetolactate. (S)-2-Acetolactate + CO2 <=> 2 Pyruvate (R00226, EC 2.2.1.6). Catalysed by acetolactate synthase I/II/III large subunit: ilvI (HAPS_0029), ilvG (HAPS_0144); acetolactate synthase I/III small subunit: ilvH (HAPS_0028); acetolactate synthase II small subunit: ilvM (HAPS_0145).
- (S)-2-Acetolactate => (R)-2,3-Dihydroxy-3-methylbutanoate. (R)-2,3-Dihydroxy-3-methylbutanoate + NADP+ <=> (S)-2-Acetolactate + NADPH + H+ (R04439, EC 1.1.1.86). Catalysed by ketol-acid reductoisomerase: ilvC (HAPS_1327).
- (R)-2,3-Dihydroxy-3-methylbutanoate => 3-Methyl-2-oxobutanoic acid. (R)-2,3-Dihydroxy-3-methylbutanoate <=> 3-Methyl-2-oxobutanoic acid + H2O (R04441, EC 4.2.1.9). Catalysed by dihydroxy-acid dehydratase: ilvD (HAPS_0768).
- Pantetheine => Pantetheine 4'-phosphate. ATP + Pantetheine <=> ADP + Pantetheine 4'-phosphate (R02971, EC 2.7.1.33). Catalysed by type I pantothenate kinase: coaA.
- N-((R)-Pantothenoyl)-L-cysteine => (R)-4'-Phosphopantothenoyl-L-cysteine. ATP + N-((R)-Pantothenoyl)-L-cysteine <=> ADP + (R)-4'-Phosphopantothenoyl-L-cysteine (R04391, EC 2.7.1.33). Catalysed by type I pantothenate kinase: coaA.

Modules complete in this genome
- Valine/isoleucine biosynthesis, pyruvate => valine / 2-oxobutanoate => isoleucine (M00019)
- Coenzyme A biosynthesis, pantothenate => CoA (M00120)
